L-lysine biosynthesis via DAP pathway in Oleiagrimonas soli

Class: Amino-acid biosynthesis. Proteins placed by automatic annotation (unreviewed entries).

Sub-pathway: (S)-tetrahydrodipicolinate from L-aspartate
Step 2 of 4: aspartate-semialdehyde dehydrogenase (EC 1.2.1.11). Genes: asd (LF63_0110515, A0A099CUD8)
  L-aspartate 4-semialdehyde + phosphate + NADP(+) = 4-phospho-L-aspartate + NADPH + H(+) [RHEA:24284]
Step 3 of 4: 4-hydroxy-tetrahydrodipicolinate synthase (EC 4.3.3.7). Genes: dapA (LF63_0105740, A0A099CWL5)
  L-aspartate 4-semialdehyde + pyruvate = (2S,4S)-4-hydroxy-2,3,4,5-tetrahydrodipicolinate + H2O + H(+) [RHEA:34171]
Step 4 of 4: 4-hydroxy-tetrahydrodipicolinate reductase (EC 1.17.1.8). Genes: dapB (LF63_0108360, A0A099CZ52)
  (S)-2,3,4,5-tetrahydrodipicolinate + NAD(+) + H2O = (2S,4S)-4-hydroxy-2,3,4,5-tetrahydrodipicolinate + NADH + H(+) [RHEA:35323]
  (S)-2,3,4,5-tetrahydrodipicolinate + NADP(+) + H2O = (2S,4S)-4-hydroxy-2,3,4,5-tetrahydrodipicolinate + NADPH + H(+) [RHEA:35331]

Sub-pathway: LL-2,6-diaminopimelate from (S)-tetrahydrodipicolinate (succinylase route)
Step 1 of 3: 2,3,4,5-tetrahydropyridine-2,6-dicarboxylate N-succinyltransferase (EC 2.3.1.117). Genes: dapD (LF63_0105175, A0A099CVK5)
  (S)-2,3,4,5-tetrahydrodipicolinate + succinyl-CoA + H2O = (S)-2-succinylamino-6-oxoheptanedioate + CoA [RHEA:17325]
Step 3 of 3: succinyl-diaminopimelate desuccinylase (EC 3.5.1.18). Genes: dapE (LF63_0105195, A0A099CW05)
  N-succinyl-(2S,6S)-2,6-diaminopimelate + H2O = (2S,6S)-2,6-diaminopimelate + succinate [RHEA:22608]

Sub-pathway: DL-2,6-diaminopimelate from LL-2,6-diaminopimelate
Step 1 of 1: diaminopimelate epimerase (EC 5.1.1.7). Genes: dapF (LF63_0100600, A0A099D003)
  (2S,6S)-2,6-diaminopimelate = meso-2,6-diaminopimelate [RHEA:15393]

Not placed at a step:
Other members. Genes: LF63_0111920 (A0A099CW71)
